EMBL GEMs Lactobacillus backii TMW 1 1989: Exchange and demand reactions
Organism: Lactobacillus backii TMW 1 1989
134 reactions.

Boundary reactions, extracellular space, both ways: (S)-Propane-1,2-diol; D-Glucose; H2O; 2',3'-Cyclic CMP; 2',3'-Cyclic GMP; 2',3'-Cyclic UMP; H+; 2-Phosphoglycolate; L-Leucine; 3-Oxoadipate; L-Alanine; Chloride; L-alanine-D-glutamate-meso-2,6-diaminoheptanedioate-D-alanine; L-Arabinose; L Arabinitol; 4-Aminobutanoate; Acetaldehyde; Choline; N-Acetylneuraminate; Phosphate; Ammonium; D-Alanyl-D-alanine; D-Alanine; L-Glutamine; Glycine; L-Serine; L-Threonine; L-Arginine; Allantoin; Cys-Gly; N-Acetyl-D-glucosamine(anhydrous)N-Acetylmuramic acid; D Arabinose; Fe3+; Arbutin; L-Lysine; Ornithine; L-Aspartate; Potassium; L-Proline; Beta-Alanine; Cellobiose; Methanol; Alpha Methyl D glucoside; Beta Methylglucoside; Butanesulfonate; Benzoate; Calcium; Choline sulfate; Magnesium; Mn2+; Co2+; Zinc; Succinate; CO2; L-Carnitine; Cytosine; Cu2+; Cu+; O2; L-Glutamate; Cytidine; Diacetyl; Dimethyl sulfide; Dimethyl sulfoxide; Deoxyribose; D-Serine; Ethanolamine; D-Fructose 6-phosphate; Fe2+; Enterochelin; Fe-enterobactin; Folate; D-Fructose; D-Glucose 6-phosphate; Galactitol; D-Glucosamine 6-phosphate; Reduced glutathione; D-Gluconate; D Gluconate; D-Glyceraldehyde; Glycine betaine; Glycerol; Guanosine; Oxidized glutathione; Hydrogen peroxide; Guanine; Hydrogen sulfide; 3-hydroxycinnamic acid; Protoheme; 4-Hydroxyphenylacetate; Hydroquinone; Hypoxanthine; Indole 3 acetaldehyde; L-Idonate; L-Isoleucine; Myo-Inositol; L-Lactate; Maltoheptaose; D-Mannose 1-phosphate; D-Mannose 6-phosphate; D-Mannose; Two linked disacharide pentapeptide murein units (uncrosslinked, middle of chain); Two disacharide linked murein units, pentapeptide crosslinked tetrapeptide (A2pm->D-ala) (middle of chain); Two disacharide linked murein units, pentapeptide corsslinked tripeptide (A2pm->A2pm) (middle of chain); Three linked disacharide pentapeptide murein units (uncrosslinked, middle of chain); Three disacharide linked murein units (pentapeptide crosslinked tetrapeptide (A2pm->D-ala) tetrapeptide corsslinked tetrapeptide (A2pm->D-ala)) (middle of chain); L-Methionine; L Methionine S oxide; L methionine R oxide; D-Mannitol; Molybdate; Undecaprenyl-diphospho-N-acetylmuramoyl-(N-acetylglucosamine)-L-ala-D-glu-meso-2,6-diaminopimeloyl-D-ala-D-ala; Undecaprenyl diphosphate; Nicotinamide; Nitrite; Nitrate; Uridine; Undecaprenyl diphosphate galactose-rhamnose-mannose-abequose-acetyl; Phthiocerol dimycocerosate A (Mtb); Putrescine; Quinate; Urate; L-Valine; Spermidine; Urea; Sulfur; Thiamin; Thymidine; Thymine; Undecaprenyl phosphate; Uracil; Xanthine.
Boundary reactions, cytosol, leaves the system: Bis-molybdopterin guanine dinucleotide; (2R,4S)-2-methyl-2,3,3,4-tetrahydroxytetrahydrofuran.